Organism: Bhargavaea cecembensis DSE10. Proteins placed by automatic annotation (unreviewed entries).

Sub-pathway: S-methyl-5-thio-alpha-D-ribose 1-phosphate from S-methyl-5'-thioadenosine (hydrolase route)
Step 1 of 2: adenosylhomocysteine nucleosidase (EC 3.2.2.9); methylthioadenosine nucleosidase (EC 3.2.2.16). Genes: mtnN (C772_02137, M7NFA8)
  S-methyl-5'-thioadenosine + H2O = 5-(methylsulfanyl)-D-ribose + adenine [RHEA:13617]
  5'-deoxyadenosine + H2O = 5-deoxy-D-ribose + adenine [RHEA:29859]
  S-adenosyl-L-homocysteine + H2O = S-(5-deoxy-D-ribos-5-yl)-L-homocysteine + adenine [RHEA:17805]

Pathway: L-methionine biosynthesis via salvage pathway (amino-acid biosynthesis) in Bhargavaea cecembensis DSE10.
